Organism: Enterococcus sulfureus ATCC 49903. Proteins placed by automatic annotation (unreviewed entries).

Member: phosphatidylglycerol--prolipoprotein diacylglyceryl transferase (EC 2.5.1.145). Genes: lgt (I573_01871, S0NS59)
  L-cysteinyl-[prolipoprotein] + a 1,2-diacyl-sn-glycero-3-phospho-(1'-sn-glycerol) = an S-1,2-diacyl-sn-glyceryl-L-cysteinyl-[prolipoprotein] + sn-glycerol 1-phosphate + H(+) [RHEA:56712]

Pathway: lipoprotein biosynthesis (diacylglyceryl transfer) (protein modification) in Enterococcus sulfureus ATCC 49903.
